# Monobactam biosynthesis - Corynebacterium matruchotii
KEGG pathway cmat00261
Organism: Corynebacterium matruchotii (Prokaryotes > Bacteria > Actinomycetota > Corynebacterium)
Genes are placed on KEGG's reference pathway by orthology. The organism may not use every step.
Only part of this genome's gene assignments is listed here.
Class: Metabolism > Biosynthesis of other secondary metabolites

Monobactams are beta-lactam antibiotics containing a monocyclic beta-lactam nucleus, which is structurally different from penicillin and cephalosporin core structures with another fused ring. This diagram shows biosynthesis of nocardicin A, a naturally occurring monobactam, via the pentapeptide formed by condensation of L-4-hydroxyphenylglycine (L-pHPG), L-arginine and L-serine. Other naturally occurring monobactams are also shown but the biosynthetic pathway is not yet fully characterized. Sulfazecin and other 3-aminomonobactamic acid derivatives are derived from serine or threonine, and tabtoxinine-beta-lactam is a phytotoxin. Aztreonam, a synthetic monobactam originally isolated as SQ 26,180 from Chromobacterium violaceum, is the first clinically used monobactam.

Reactions:
  L-Aspartate => 4-Phospho-L-aspartate. ATP + L-Aspartate <=> ADP + 4-Phospho-L-aspartate (R00480, EC 2.7.2.4). Catalysed by aspartate kinase: HBA49_08050.
  Sulfate => Adenylyl sulfate. ATP + Sulfate <=> Diphosphate + Adenylyl sulfate (R00529, EC 2.7.7.4). Catalysed by sulfate adenylyltransferase subunit 1: HBA49_05625; sulfate adenylyltransferase subunit 2: HBA49_05630.
  Pyruvate + L-Aspartate 4-semialdehyde => (2S,4S)-4-Hydroxy-2,3,4,5-tetrahydrodipicolinate. L-Aspartate 4-semialdehyde + Pyruvate <=> (2S,4S)-4-Hydroxy-2,3,4,5-tetrahydrodipicolinate + H2O (R10147, EC 4.3.3.7). Catalysed by 4-hydroxy-tetrahydrodipicolinate synthase: dapA (HBA49_01500).
  (2S,4S)-4-Hydroxy-2,3,4,5-tetrahydrodipicolinate => 2,3,4,5-Tetrahydrodipicolinate. 2,3,4,5-Tetrahydrodipicolinate + NAD+ + H2O <=> (2S,4S)-4-Hydroxy-2,3,4,5-tetrahydrodipicolinate + NADH + H+ (R04198, EC 1.17.1.8). Catalysed by 4-hydroxy-tetrahydrodipicolinate reductase: HBA49_01510.
  (2S,4S)-4-Hydroxy-2,3,4,5-tetrahydrodipicolinate => 2,3,4,5-Tetrahydrodipicolinate. 2,3,4,5-Tetrahydrodipicolinate + NADP+ + H2O <=> (2S,4S)-4-Hydroxy-2,3,4,5-tetrahydrodipicolinate + NADPH + H+ (R04199, EC 1.17.1.8). Catalysed by 4-hydroxy-tetrahydrodipicolinate reductase: HBA49_01510.

Other genes on the map:
  HBA49_08055: aspartate-semialdehyde dehydrogenase [K00133; EC 1.2.1.11]
